A KEGG organism pathway
Organism: Pseudomyxococcus hansupus (Prokaryotes > Bacteria > Myxococcota > Pseudomyxococcus)
Genes are placed on KEGG's reference pathway by orthology. The organism may not use every step.

[Reaction sequence 1]
1) D-Fructose 6-phosphate => D-Glucosamine 6-phosphate. L-Glutamine + D-Fructose 6-phosphate <=> L-Glutamate + D-Glucosamine 6-phosphate (R00768, EC 2.6.1.16). Catalysed by glutamine---fructose-6-phosphate transaminase (isomerizing): A176_005616.
2) D-Glucosamine 6-phosphate <=> alpha-D-Glucosamine 1-phosphate. alpha-D-Glucosamine 1-phosphate <=> D-Glucosamine 6-phosphate (R02060, EC 5.4.2.10). Catalysed by phosphoglucosamine mutase: A176_002551.
3) alpha-D-Glucosamine 1-phosphate => N-Acetyl-alpha-D-glucosamine 1-phosphate. Acetyl-CoA + alpha-D-Glucosamine 1-phosphate <=> CoA + N-Acetyl-alpha-D-glucosamine 1-phosphate (R05332, EC 2.3.1.157). Catalysed by bifunctional UDP-N-acetylglucosamine pyrophosphorylase / glucosamine-1-phosphate N-acetyltransferase: A176_005617.
4) N-Acetyl-alpha-D-glucosamine 1-phosphate => UDP-N-acetyl-alpha-D-glucosamine. UTP + N-Acetyl-alpha-D-glucosamine 1-phosphate <=> Diphosphate + UDP-N-acetyl-alpha-D-glucosamine (R00416, EC 2.7.7.23). Catalysed by bifunctional UDP-N-acetylglucosamine pyrophosphorylase / glucosamine-1-phosphate N-acetyltransferase: A176_005617.
5) UDP-N-acetyl-alpha-D-glucosamine => UDP-N-acetyl-3-(1-carboxyvinyl)-D-glucosamine. Phosphoenolpyruvate + UDP-N-acetyl-alpha-D-glucosamine <=> UDP-N-acetyl-3-(1-carboxyvinyl)-D-glucosamine + Orthophosphate (R00660, EC 2.5.1.7). Catalysed by UDP-N-acetylglucosamine 1-carboxyvinyltransferase: A176_001966.
6) UDP-N-acetyl-3-(1-carboxyvinyl)-D-glucosamine => UDP-N-acetylmuramate. UDP-N-acetylmuramate + NAD+ <=> UDP-N-acetyl-3-(1-carboxyvinyl)-D-glucosamine + NADH + H+ (R03191, EC 1.3.1.98). Catalysed by UDP-N-acetylmuramate dehydrogenase: A176_001319. Alternatively: UDP-N-acetylmuramate + NADP+ <=> UDP-N-acetyl-3-(1-carboxyvinyl)-D-glucosamine + NADPH + H+ (R03192, EC 1.3.1.98). Catalysed by UDP-N-acetylmuramate dehydrogenase: A176_001319.

[Reaction sequence 2]
1) alpha-D-Glucose => alpha-D-Glucose 6-phosphate. ATP + alpha-D-Glucose <=> ADP + alpha-D-Glucose 6-phosphate (R01786, EC 2.7.1.2). Catalysed by glucokinase: A176_005929, A176_000388.
2) alpha-D-Glucose 6-phosphate <=> D-Glucose 1-phosphate. D-Glucose 1-phosphate <=> alpha-D-Glucose 6-phosphate (R00959, EC 5.4.2.2). Catalysed by phosphoglucomutase: A176_001989; phosphomannomutase / phosphoglucomutase: A176_000386.
3) D-Glucose 1-phosphate <=> UDP-glucose. UTP + D-Glucose 1-phosphate <=> Diphosphate + UDP-glucose (R00289, EC 2.7.7.9). Catalysed by UTP--glucose-1-phosphate uridylyltransferase: A176_005558.

[Reaction sequence 3]
1) D-Fructose 6-phosphate <=> D-Mannose 6-phosphate. D-Mannose 6-phosphate <=> D-Fructose 6-phosphate (R00772, EC 5.3.1.8). Catalysed by mannose-6-phosphate isomerase: A176_003411.
2) D-Mannose 6-phosphate <=> D-Mannose 1-phosphate (R01818, EC 5.4.2.8). Catalysed by phosphomannomutase: A176_001195; phosphomannomutase / phosphoglucomutase: A176_000386.
3) D-Mannose 1-phosphate <=> GDP-mannose. GTP + D-Mannose 1-phosphate <=> Diphosphate + GDP-mannose (R00885, EC 2.7.7.13). Catalysed by mannose-1-phosphate guanylyltransferase: A176_004955; mannose-1-phosphate guanylyltransferase: A176_000383.
4) GDP-mannose => GDP-4-dehydro-6-deoxy-D-mannose. GDP-mannose <=> GDP-4-dehydro-6-deoxy-D-mannose + H2O (R00888, EC 4.2.1.47). Catalysed by GDPmannose 4,6-dehydratase: A176_001584.
5) GDP-4-dehydro-6-deoxy-D-mannose => GDP-4-amino-4,6-dideoxy-alpha-D-mannose. GDP-4-amino-4,6-dideoxy-alpha-D-mannose + 2-Oxoglutarate <=> GDP-4-dehydro-6-deoxy-D-mannose + L-Glutamate (R10460, EC 2.6.1.102). Catalysed by perosamine synthetase: A176_003755.

[Reaction sequence 4]
1) UDP-glucose => UDP-glucuronate. UDP-glucose + H2O + 2 NAD+ <=> UDP-glucuronate + 2 NADH + 2 H+ (R00286, EC 1.1.1.22). Catalysed by UDPglucose 6-dehydrogenase: A176_005920.
2) UDP-glucuronate <=> UDP-D-galacturonate (R01385, EC 5.1.3.6). Catalysed by UDP-glucuronate 4-epimerase: A176_002926.

[Further reactions]
  N-Acetylmuramate => N-Acetylmuramic acid alpha-1-phosphate. N-Acetylmuramate + ATP <=> N-Acetylmuramic acid alpha-1-phosphate + ADP (R11024, EC 2.7.1.221). Catalysed by N-acetylmuramate 1-kinase: A176_004956.
  UDP-glucose <=> UDP-alpha-D-galactose (R00291, EC 5.1.3.2). Catalysed by UDP-glucose 4-epimerase: A176_002879, A176_005044, A176_003407, A176_005386.
  D-Glucosamine 6-phosphate => D-Fructose 6-phosphate. D-Glucosamine 6-phosphate + H2O <=> D-Fructose 6-phosphate + Ammonia (R00765, EC 3.5.99.6). Catalysed by glucosamine-6-phosphate deaminase: A176_000531.
  UDP-N-acetyl-alpha-D-glucosamine <=> UDP-N-acetyl-D-mannosamine (R00420, EC 5.1.3.14). Catalysed by UDP-N-acetylglucosamine 2-epimerase (non-hydrolysing): A176_005866.
  Chitin => N-Acetyl-D-glucosamine. Chitin + H2O <=> N-Acetyl-D-glucosamine + Chitin (R01206, EC 3.2.1.14). Catalysed by chitinase: A176_004082, A176_003735, A176_005354, A176_005738, A176_002364, A176_000694, A176_004762.
  N-Acetyl-D-glucosamine => N-Acetyl-alpha-D-glucosamine 1-phosphate. N-Acetyl-D-glucosamine + ATP <=> N-Acetyl-alpha-D-glucosamine 1-phosphate + ADP (R08968, EC 2.7.1.162, 2.7.1.-). Catalysed by N-acetylmuramate 1-kinase: A176_004956.
  Chitin => Chitobiose. Chitin + H2O <=> Chitobiose + Chitin (R02334, EC 3.2.1.14). Catalysed by chitinase: A176_004082, A176_003735, A176_005354, A176_005738, A176_002364, A176_000694, A176_004762.
  Chitobiose => N-Acetyl-D-glucosamine. Chitobiose + H2O <=> 2 N-Acetyl-D-glucosamine (R00022, EC 3.2.1.52). Catalysed by beta-N-acetylhexosaminidase: A176_000268.
  alpha-D-Glucose 6-phosphate <=> beta-D-Fructose 6-phosphate (R02740, EC 5.3.1.9). Catalysed by glucose-6-phosphate isomerase: A176_007649.
  alpha-D-Glucose 6-phosphate <=> D-Fructose 6-phosphate (R13199, EC 5.3.1.9). Catalysed by glucose-6-phosphate isomerase: A176_007649.
  D-Glucose 1-phosphate <=> ADP-glucose. ATP + D-Glucose 1-phosphate <=> Diphosphate + ADP-glucose (R00948, EC 2.7.7.27). Catalysed by glucose-1-phosphate adenylyltransferase: A176_005458.
  D-Mannose => D-Mannose 6-phosphate. Protein N(pi)-phospho-L-histidine + D-Mannose <=> Protein histidine + D-Mannose 6-phosphate (R02630, EC 2.7.1.191). Catalysed by mannose PTS system EIIA component: A176_000345; mannose PTS system EIID component: A176_000348.
  D-Fructose => D-Fructose 6-phosphate. ATP + D-Fructose <=> ADP + D-Fructose 6-phosphate (R00760, EC 2.7.1.4). Catalysed by fructokinase: A176_003924.

[Other genes on the map]
  A176_004341: UDP-glucose dehydrogenase [K13015; EC 1.1.1.136]
  A176_001583: UDP-glucose 4-epimerase [K15856; EC 1.1.1.281]
  A176_007637: 2-polyprenylphenol hydroxylase [K00523; EC 1.17.1.1]

[Compounds on the reference map, across all species]
UDP-glucose; D-Glucose; UDP-N-acetyl-alpha-D-glucosamine; UDP-alpha-D-galactose; D-Fructose 6-phosphate; D-Fructose; GDP-mannose; D-Glucose 1-phosphate; CMP-N-acetylneuraminate; N-Acetyl-D-glucosamine; D-Mannose; UDP-glucuronate; D-Xylose; UDP-D-xylose; D-Glucuronate; UDP-N-acetyl-D-galactosamine; D-Arabinose; L-Arabinose; alpha-D-Glucose; N-Acetylneuraminate; D-Mannose 6-phosphate; GDP-L-fucose; D-Glucosamine; D-Galacturonate; D-Glucosamine 6-phosphate; N-Acetyl-D-glucosamine 6-phosphate; GDP-glucose; alpha-D-Galactose 1-phosphate; Chitin; ADP-glucose; CDP-glucose; UDP-D-galacturonate; D-Mannose 1-phosphate; N-Acetyl-D-mannosamine; alpha-D-Glucose 6-phosphate; Pectin; Chitosan; UDP-L-arabinose; GDP-D-mannuronate; alpha-D-Galactose; Ferricytochrome b5; Ferrocytochrome b5; L-Fucose; UDP-N-acetylmuramate; N-Acetyl-D-galactosamine; UDP-N-acetyl-D-mannosamine; CDP-4-dehydro-6-deoxy-D-glucose; GDP-4-dehydro-6-deoxy-D-mannose; UDP-apiose; Chitobiose; CDP-abequose; UDP-L-rhamnose; GDP-L-galactose; 1,4-beta-D-Xylan; Arabinan; N-Acetylmuramate; GDP-6-deoxy-D-talose; L-Fucose 1-phosphate; GDP-6-deoxy-D-mannose; N-Glycoloyl-neuraminate; CDP-3,6-dideoxy-D-glucose; CDP-3,6-dideoxy-D-mannose; CMP-N-glycoloylneuraminate; UDP-alpha-D-galactofuranose; beta-L-Arabinose 1-phosphate; 1-Phospho-alpha-D-galacturonate; UDP-4-dehydro-6-deoxy-D-glucose; N-Acetyl-D-mannosamine 6-phosphate; CDP-4-dehydro-3,6-dideoxy-D-glucose; N-Acetyl-alpha-D-glucosamine 1-phosphate; UDP-N-acetyl-2-amino-2-deoxy-D-glucuronate; UDP-2-acetamido-4-dehydro-2,6-dideoxyglucose; UDP-2-acetamido-4-amino-2,4,6-trideoxy-alpha-D-glucose; UDP-N-acetyl-3-(1-carboxyvinyl)-D-glucosamine; D-Glucuronate 1-phosphate; D-Glucosaminide; alpha-D-Glucosamine 1-phosphate; UDP-N-acetyl-D-mannosaminouronate; N-Acetylneuraminate 9-phosphate; D-Galactosamine 6-phosphate; UDP-6-sulfoquinovose; UDP-N-acetyl-D-galactosaminuronic acid; GDP-L-gulose; UDP-L-Ara4N; UDP-L-Ara4FN; UDP-L-Ara4O; Undecaprenyl phosphate alpha-L-Ara4FN; Undecaprenyl phosphate alpha-L-Ara4N; alpha-D-Arabinopyranose 1-phosphate; N-Acetylmuramic acid 6-phosphate; GDP-D-arabinopyranose; CDP-4-dehydro-3,6-dideoxy-D-glucose epimer; CDP-ascarylose; UDP-4-keto-rhamnose; N-Acetyl-alpha-D-galactosamine 1-phosphate; UDP-L-arabinofuranose; UDP-2,3-diacetamido-2,3-dideoxy-alpha-D-glucuronate; UDP-2,3-diacetamido-2,3-dideoxy-alpha-D-mannuronate; 1,6-Anhydro-N-acetyl-beta-muramate; UDP-2-acetamido-2,6-dideoxy-beta-L-arabino-hexos-4-ulose; UDP-4-amino-4,6-dideoxy-N-acetyl-beta-L-altrosamine; UDP-2,4-bis(acetamido)-2,4,6-trideoxy-beta-L-altropyranose; 2,4-Bis(acetamido)-2,4,6-trideoxy-beta-L-altropyranose; Pseudaminic acid; CMP-pseudaminic acid; UDP-N,N'-diacetylbacillosamine; UDP-2-acetamido-3-amino-2,3-dideoxy-alpha-D-glucuronate; UDP-2-acetamido-2-deoxy-alpha-D-ribo-hex-3-uluronate; N,N'-Diacetyllegionaminate; CMP-N,N'-diacetyllegionaminate; 2,4-Diacetamido-2,4,6-trideoxy-D-mannopyranose; GDP-4-amino-4,6-dideoxy-alpha-D-mannose; GDP-4-acetamido-4,6-dideoxy-alpha-D-mannose; 3-Deoxy-D-glycero-D-galacto-non-2-ulopyranosonate; N-Acetylmuramic acid alpha-1-phosphate; 3-Deoxy-D-glycero-D-galacto-non-2-ulopyranosonate 9-phosphate; CMP-3-deoxy-D-glycero-D-galacto-non-2-ulopyranosonate; alpha-D-Galactosamine 1-phosphate; UDP-N-acetyl-alpha-D-xylosamine

The pathway described above: Amino sugar and nucleotide sugar metabolism - Pseudomyxococcus hansupus
KEGG pathway mym00520
Class: Metabolism > Carbohydrate metabolism

[Modules complete in this genome]
  UDP-Glc biosynthesis, Glc => UDP-Glc (M00549)
  UDP-GlcNAc biosynthesis, prokaryotes, Fru-6P => UDP-GlcNAc (M00909)
  UDP-MurNAc biosynthesis, Fru-6P => UDP-MurNAc (M00995)
  UDP-GlcA/GalA biosynthesis, UDP-Glc => UDP-GlcA => UDP-GalA (M00999)
  GDP-D-Rha4N biosynthesis, Fru-6P => GDP-D-Rha4N (M01006)
  GDP-Man biosynthesis, Fru-6P => GDP-Man (M01000)

[Related pathways]
  Glycolysis / Gluconeogenesis; Pentose and glucuronate interconversions; Fructose and mannose metabolism; Galactose metabolism; Ascorbate and aldarate metabolism; Starch and sucrose metabolism; Polyketide sugar unit biosynthesis; Acarbose and validamycin biosynthesis; Lipopolysaccharide biosynthesis; Peptidoglycan biosynthesis
